GMP biosynthesis in Mumia flava

Class: Purine metabolism. Proteins placed by automatic annotation (unreviewed entries).

Sub-pathway: GMP from XMP (L-Gln route)
Step 1 of 1: GMP synthase (glutamine-hydrolyzing) (EC 6.3.5.2). Genes: guaA (CLV56_2663, A0A2M9BKE1)
  XMP + L-glutamine + ATP + H2O = GMP + L-glutamate + AMP + diphosphate + 2 H(+) [RHEA:11680]
